Purine nucleoside salvage in Tetranychus urticae

Class: Purine metabolism. Proteins placed by automatic annotation (unreviewed entries).

Member: purine-nucleoside phosphorylase (EC 2.4.2.1). Genes: 107367321 (T1KTQ0)
  guanosine + phosphate = alpha-D-ribose 1-phosphate + guanine [RHEA:13233]
  inosine + phosphate = alpha-D-ribose 1-phosphate + hypoxanthine [RHEA:27646]
  2'-deoxyguanosine + phosphate = 2-deoxy-alpha-D-ribose 1-phosphate + guanine [RHEA:27738]
  2'-deoxyinosine + phosphate = 2-deoxy-alpha-D-ribose 1-phosphate + hypoxanthine [RHEA:27750]
